Regulon: LOC107426111 targets
Species: Ziziphus jujuba
Database: PlantRegMap
Product: WRKY transcription factor 23
Method: promoter motif matches that lie in conserved elements or pass the FunTFBS conservation filter

Targets with a functional binding site (FunTFBS) (3):
LOC107405130, LOC107418459, LOC107427091

Targets with a motif in a conserved element (40):
LOC107404578, LOC107405125, LOC107405410, LOC107405526, LOC107407529, LOC107411109, LOC107411904, LOC107412267, LOC107412732, LOC107413748, LOC107415913, LOC107418511, LOC107419324, LOC107420880, LOC107422165, LOC107422953, LOC107422959, LOC107424159, LOC107424989, LOC107425122, LOC107425282, LOC107426149, LOC107427847, LOC107427870, LOC107427919,
LOC107429292, LOC107429599, LOC107429636, LOC107430240, LOC107430407, LOC107430655, LOC107431204, LOC107431847, LOC107431858, LOC107431966, LOC107432275, LOC107433345, LOC107433623, LOC107435373, TRNAW-CCA
